Mismatch repair - Magnetospira sp. QH-2
KEGG pathway magq03430
Organism: Magnetospira sp. QH-2 (Prokaryotes > Bacteria > Alphaproteobacteria > Magnetospira)
Derived from the reference map by orthology, which does not show that the pathway is active here.
Class: Genetic Information Processing > Replication and repair

DNA mismatch repair (MMR) is a highly conserved biological pathway that plays a key role in maintaining genomic stability. MMR corrects DNA mismatches generated during DNA replication, thereby preventing mutations from becoming permanent in dividing cells. MMR also suppresses homologous recombination and was recently shown to play a role in DNA damage signaling. Defects in MMR are associated with genome-wide instability, predisposition to certain types of cancer including HNPCC, resistance to certain chemotherapeutic agents, and abnormalities in meiosis and sterility in mammalian systems. The Escherichia coli MMR pathway has been extensively studied and is well characterized. In E. coli, the mismatch-activated MutS-MutL-ATP complex licenses MutH to incise the nearest unmethylated GATC sequence. UvrD and an exonuclease generate a gap. This gap is filled by pol III and DNA ligase. The GATC sites are then methylated by Dam. Several human MMR proteins have been identified based on their homology to E. coli MMR proteins. These include human homologs of MutS and MutL. Although E. coli MutS and MutL proteins are homodimers, human MutS and MutL homologs are heterodimers. The role of hemimethylated dGATC sites as a signal for strand discrimination is not conserved from E. coli to human. Human MMR is presumed to be nick-directed in vivo, and is thought to discriminate daughter and template strands using a strand-specific nick.

## Genes
* mutS (MGMAQ_3832): DNA mismatch repair protein MutS [K03555]
* mutL (MGMAQ_0213): DNA mismatch repair protein MutL [K03572]
* uvrD (MGMAQ_3142): DNA helicase II [K03657; EC 5.6.2.4]
* xseA (MGMAQ_3049): exonuclease VII, large subunit [K03601; EC 3.1.11.6]
* xseB (MGMAQ_2262): Exodeoxyribonuclease small subunit [K03602; EC 3.1.11.6]
* MGMAQ_1763: Putative single-stranded-DNA-specific exonuclease recJ [K07462; EC 3.1.-.-]
* MGMAQ_p0035: Putative single-stranded DNA-binding protein 1 [K03111]
* ssb (MGMAQ_1689): Single-stranded DNA-binding protein controls activity of RecBCD nuclease [K03111]
* dnaE (MGMAQ_2097): DNA polymerase III, alpha subunit [K02337; EC 2.7.7.7]
* dnaN (MGMAQ_0002): DNA polymerase III, beta-subunit [K02338; EC 2.7.7.7]
* dnaX (MGMAQ_3590): DNA polymerase III tau subunits [K02343; EC 2.7.7.7]
* MGMAQ_3800: putative DNA polymerase III subunit delta [K02340; EC 2.7.7.7]
* MGMAQ_1888: Putative DNA polymerase III, delta prime subunit [K02341; EC 2.7.7.7]
* MGMAQ_0721: Putative Exonuclease [K02342; EC 2.7.7.7]
* dnaQ (MGMAQ_3820): DNA polymerase III subunit epsilon [K02342; EC 2.7.7.7]
* MGMAQ_0882: putative DNA polymerase III, chi subunit [K02339; EC 2.7.7.7]
* ligA (MGMAQ_0841): DNA ligase [NAD+] [K01972; EC 6.5.1.2]
* MGMAQ_0824: Conserved protein of unknown function [K06223; EC 2.1.1.72]
